Organism: Lotus japonicus
Source: MapMan bin assignment (PLAZA 5.0)

Genes assigned to this bin (1):
- Lj4g0005214

MapMan bin: Protein translocation > chloroplast > inner envelope TIC translocation system > AAA-ATPase motor complex > malate dehydrogenase component
Identifier: 23.1.3.4.3
Parent bin: Protein translocation > chloroplast > inner envelope TIC translocation system > AAA-ATPase motor complex
